A KEGG organism pathway
Organism: Vagococcus hydrophili (Prokaryotes > Bacteria > Bacilli > Vagococcus)
Genes are placed on KEGG's reference pathway by orthology. The organism may not use every step.

[Reactions]
- D-Ornithine <=> (2R,4S)-2,4-Diaminopentanoate (R02461, EC 5.4.3.5). Catalysed by D-ornithine 4,5-aminomutase subunit beta: G7082_14515; D-ornithine 4,5-aminomutase subunit alpha: G7082_14520.
- (2R,4S)-2,4-Diaminopentanoate <=> 2-Amino-4-oxopentanoic acid. (2R,4S)-2,4-Diaminopentanoate + H2O + NAD+ <=> 2-Amino-4-oxopentanoic acid + Ammonia + NADH + H+ (R04200, EC 1.4.1.12, 1.4.1.26). Catalysed by 2,4-diaminopentanoate dehydrogenase: G7082_14535.
- (2R,4S)-2,4-Diaminopentanoate <=> 2-Amino-4-oxopentanoic acid. (2R,4S)-2,4-Diaminopentanoate + NADP+ + H2O <=> 2-Amino-4-oxopentanoic acid + NADPH + Ammonia + H+ (R04201, EC 1.4.1.12). Catalysed by 2,4-diaminopentanoate dehydrogenase: G7082_14535.
- L-Alanine <=> D-Alanine (R00401, EC 5.1.1.1). Catalysed by alanine racemase: G7082_13305.
- D-Alanine => D-Alanyl-D-alanine. ATP + 2 D-Alanine <=> ADP + Orthophosphate + D-Alanyl-D-alanine (R01150, EC 6.3.2.4). Catalysed by D-alanine-D-alanine ligase: G7082_04295, G7082_04370.
- D-Alanine => O-D-Alanyl-poly(ribitol phosphate). ATP + D-Alanine + Poly(ribitol phosphate) <=> AMP + Diphosphate + O-D-Alanyl-poly(ribitol phosphate) (R02718, EC 6.1.1.13). Catalysed by D-alanine--poly(phosphoribitol) ligase subunit 1: dltA (G7082_11285); D-alanine--poly(phosphoribitol) ligase subunit 2: dltC (G7082_11295).
- L-Aspartate <=> D-Aspartate (R00491, EC 5.1.1.13). Catalysed by aspartate racemase: G7082_09915.
- D-Glutamine => D-Glutamate. D-Glutamine + H2O <=> D-Glutamate + Ammonia (R01579, EC 3.5.1.2). Catalysed by phosphoribosylformylglycinamidine synthase subunit PurQ / glutaminase: purQ (G7082_10195).
- D-Glutamate => UDP-N-acetylmuramoyl-L-alanyl-D-glutamate. ATP + UDP-N-acetylmuramoyl-L-alanine + D-Glutamate <=> ADP + Orthophosphate + UDP-N-acetylmuramoyl-L-alanyl-D-glutamate (R02783, EC 6.3.2.9). Catalysed by UDP-N-acetylmuramoylalanine--D-glutamate ligase: G7082_02755.
- L-Glutamate <=> D-Glutamate (R00260, EC 5.1.1.3). Catalysed by glutamate racemase: racE (G7082_13625).
- L-Ornithine <=> D-Ornithine (R00672, EC 5.1.1.12). Catalysed by ornithine racemase: G7082_14540.
- L-Proline <=> D-Proline (R01255, EC 5.1.1.4). Catalysed by proline racemase: G7082_09820.
- D-Proline => 5-Aminopentanoate. 5-Aminopentanoate <=> D-Proline (R02825, EC 1.21.4.1, 1.4.1.12). Catalysed by D-proline reductase (dithiol) PrdA: prdA (G7082_09795); D-proline reductase (dithiol) PrdB: prdB (G7082_09805); 2,4-diaminopentanoate dehydrogenase: G7082_14535.
- (2R,5S)-2,5-Diaminohexanoate => 2-Amino-5-oxohexanoate. (2R,5S)-2,5-Diaminohexanoate + H2O + NAD+ <=> 2-Amino-5-oxohexanoate + Ammonia + NADH + H+ (R04687, EC 1.4.1.12). Catalysed by 2,4-diaminopentanoate dehydrogenase: G7082_14535.
- (2R,5S)-2,5-Diaminohexanoate => 2-Amino-5-oxohexanoate. (2R,5S)-2,5-Diaminohexanoate + H2O + NADP+ <=> 2-Amino-5-oxohexanoate + Ammonia + NADPH + H+ (R04688, EC 1.4.1.12). Catalysed by 2,4-diaminopentanoate dehydrogenase: G7082_14535.

[Compounds on the reference map, across all species]
Pyruvate; L-Glutamate; 2-Oxoglutarate; Oxaloacetate; Glycine; L-Alanine; L-Lysine; L-Aspartate; L-Arginine; L-Glutamine; L-Serine; L-Methionine; L-Ornithine; L-Phenylalanine; Acetaldehyde; L-Cysteine; D-Alanine; Putrescine; L-Histidine; L-Proline; Phenylpyruvate; L-Threonine; D-Glutamate; D-Aspartate; 5-Aminopentanoate; 2,5-Dioxopentanoate; D-Ornithine; N-Acetyl-L-glutamate; LL-2,6-Diaminoheptanedioate; meso-2,6-Diaminoheptanedioate; UDP-N-acetylmuramoyl-L-alanyl-D-glutamate; D-Lysine; D-Serine; D-Proline; D-Arginine; D-Cysteine; D-Glutamine; D-Threonine; D-Methionine; D-Alanyl-D-alanine; 5-Amino-2-oxopentanoic acid; Hydroxyproline; 4-Methylthio-2-oxobutanoic acid; Bacitracin; Cadaverine; D-Lombricine; 5-Oxo-D-proline; D-Phenylalanine; N-Phospho-D-lombricine; 6-Amino-2-oxohexanoate; 2-Amino-4-oxopentanoic acid; cis-4-Hydroxy-D-proline; 1-Pyrroline-2-carboxylate; 5-Guanidino-2-oxopentanoate; 5-D-Glutamyl-D-glutamyl-peptide; (2R,4S)-2,4-Diaminopentanoate; O-D-Alanyl-poly(ribitol phosphate); 1-Pyrroline-4-hydroxy-2-carboxylate; D-Alanyl-alanyl-poly(glycerolphosphate); (2R,5S)-2,5-Diaminohexanoate; N-Acetyl-D-phenylalanine; 2-Amino-5-oxohexanoate; Linatine; 2-Oxo-4-hydroxy-5-aminovalerate; Pyrrole-2-carboxylate; D-Histidine; Staphylopine; (2S)-2-Amino-4-{[(1R)-1-carboxy-2-(1H-imidazol-4-yl)ethyl]amino}butanoate; N-Acetyl-D-glutamate

This pathway is D-Amino acid metabolism - Vagococcus hydrophili.
KEGG pathway vhy00470
Class: Metabolism > Metabolism of other amino acids

[Related pathways]
- Glycolysis / Gluconeogenesis; Citrate cycle (TCA cycle); Alanine, aspartate and glutamate metabolism; Glycine, serine and threonine metabolism; Cysteine and methionine metabolism; Lysine biosynthesis; Lysine degradation; Arginine and proline metabolism; Histidine metabolism; Peptidoglycan biosynthesis; Pyruvate metabolism
